A KEGG organism pathway
Organism: Vibrio astriarenae (Prokaryotes > Bacteria > other Gammaproteobacteria > Vibrio)
Derived from the reference map by orthology, which does not show that the pathway is active here.

Genes
GT360_13465: undecaprenyl-phosphate alpha-N-acetylglucosaminyl 1-phosphate transferase [K02851; EC 2.7.8.33, 2.7.8.35]
cysE (GT360_01295): serine O-acetyltransferase [K00640; EC 2.3.1.30]

The pathway described above: Exopolysaccharide biosynthesis - Vibrio astriarenae
KEGG pathway vas00543
Class: Metabolism > Glycan biosynthesis and metabolism

Extracellular polysaccharides or exopolysaccharides (EPS) are diverse macromolecules synthesized by microorganisms and secreted into the surrounding environment. Major parts of biofilms for bacterial communities are formed by exopolysaccharides, such as colonic acid, alginate, Psl polysaccharide, poly-N-acetyl-glucosamine and vibrio polysaccharide. Other examples of EPSs include amylovoran and stewartan in plant-pathogenic bacteria, as well as industrially used xanthan.
